Chorismate biosynthesis in Zancudomyces culisetae

Class: Metabolic intermediate biosynthesis. Proteins placed by automatic annotation (unreviewed entries).

Sub-pathway: chorismate from D-erythrose 4-phosphate and phosphoenolpyruvate
Step 1 of 7: 3-deoxy-7-phosphoheptulonate synthase (EC 2.5.1.54). Genes: AX774_g7702 (A0A1R1PD89), AX774_g5063 (A0A1R1PKG3), AX774_g1327 (A0A1R1PVV6)
  D-erythrose 4-phosphate + phosphoenolpyruvate + H2O = 7-phospho-2-dehydro-3-deoxy-D-arabino-heptonate + phosphate [RHEA:14717]
Step 6 of 7: 3-phosphoshikimate 1-carboxyvinyltransferase (EC 2.5.1.19). Genes: AX774_g3185 (A0A1R1PQS4)
  3-phosphoshikimate + phosphoenolpyruvate = 5-O-(1-carboxyvinyl)-3-phosphoshikimate + phosphate [RHEA:21256]
Step 7 of 7: chorismate synthase (EC 4.2.3.5). Genes: AX774_g2082 (A0A1R1PTW9)
  5-O-(1-carboxyvinyl)-3-phosphoshikimate = chorismate + phosphate [RHEA:21020]
